Methylglyoxal degradation in Trichoderma simmonsii

Class: Secondary metabolite metabolism. Proteins placed by automatic annotation (unreviewed entries).

Sub-pathway: (R)-lactate from methylglyoxal
Step 1 of 2: lactoylglutathione lyase (EC 4.4.1.5). Genes: H0G86_009371 (A0A8G0LHE7)
  (R)-S-lactoylglutathione = methylglyoxal + glutathione [RHEA:19069]
Step 2 of 2: hydroxyacylglutathione hydrolase (EC 3.1.2.6). Genes: H0G86_012680 (A0A8G0PM90)
  an S-(2-hydroxyacyl)glutathione + H2O = a 2-hydroxy carboxylate + glutathione + H(+) [RHEA:21864]
